Pathway: Lipoic acid metabolism - Thermohahella caldifontis
KEGG pathway tcd00785
Organism: Thermohahella caldifontis (Prokaryotes > Bacteria > other Gammaproteobacteria > Thermohahella)
Derived from the reference map by orthology, which does not show that the pathway is active here.
Only part of this genome's gene assignments is listed here.
Class: Metabolism > Metabolism of cofactors and vitamins

Pyruvate oxidation, pyruvate => acetyl-CoA (module M00307, complete in this genome):
Step 1: Pyruvate + Thiamin diphosphate => 2-(alpha-Hydroxyethyl)thiamine diphosphate. Pyruvate + Thiamin diphosphate <=> 2-(alpha-Hydroxyethyl)thiamine diphosphate + CO2 (R00014, EC 1.2.4.1). Catalysed by pyruvate dehydrogenase E1 component: aceE (AAIA72_08515).
Step 2: 2-(alpha-Hydroxyethyl)thiamine diphosphate + Enzyme N6-(lipoyl)lysine <=> [Dihydrolipoyllysine-residue acetyltransferase] S-acetyldihydrolipoyllysine + Thiamin diphosphate (R03270, EC 1.2.4.1). Catalysed by pyruvate dehydrogenase E1 component: aceE.
Step 3: [Dihydrolipoyllysine-residue acetyltransferase] S-acetyldihydrolipoyllysine => Acetyl-CoA + Enzyme N6-(dihydrolipoyl)lysine. Acetyl-CoA + Enzyme N6-(dihydrolipoyl)lysine <=> CoA + [Dihydrolipoyllysine-residue acetyltransferase] S-acetyldihydrolipoyllysine (R02569, EC 2.3.1.12). Catalysed by pyruvate dehydrogenase E2 component (dihydrolipoyllysine-residue acetyltransferase): aceF (AAIA72_08510).
Alternative to steps 1-3: Pyruvate => Acetyl-CoA. Pyruvate + CoA + NAD+ <=> Acetyl-CoA + CO2 + NADH + H+ (R00209, EC 1.2.1.104). Catalysed by pyruvate dehydrogenase E1 component: aceE; dihydrolipoyl dehydrogenase: lpdA (AAIA72_01560); pyruvate dehydrogenase E2 component (dihydrolipoyllysine-residue acetyltransferase): aceF.
Step 4: Enzyme N6-(dihydrolipoyl)lysine <=> Enzyme N6-(lipoyl)lysine. Enzyme N6-(dihydrolipoyl)lysine + NAD+ <=> Enzyme N6-(lipoyl)lysine + NADH + H+ (R07618, EC 1.8.1.4). Catalysed by dihydrolipoyl dehydrogenase: lpdA.

Lipoic acid biosynthesis, plants and bacteria, octanoyl-ACP => dihydrolipoyl-E2/H (module M00881, complete in this genome):
Step 1: Octanoyl-[acp] => [Lipoyl-carrier protein E2]-N6-octanoyl-L-lysine. Octanoyl-[acp] + Lipoyl-carrier protein E2 <=> [Lipoyl-carrier protein E2]-N6-octanoyl-L-lysine + Acyl-carrier protein (R12427, EC 2.3.1.181). Catalysed by lipoyl(octanoyl) transferase: lipB (AAIA72_16575).
Step 2: [Lipoyl-carrier protein E2]-N6-octanoyl-L-lysine => Enzyme N6-(dihydrolipoyl)lysine. [Lipoyl-carrier protein E2]-N6-octanoyl-L-lysine + [Fe-S] cluster scaffold protein carrying a [4Fe-4S]2+ cluster + 2 S-Adenosyl-L-methionine + 2 Reduced [2Fe-2S] ferredoxin + 8 H+ <=> Enzyme N6-(dihydrolipoyl)lysine + [Fe-S] cluster scaffold protein + 2 Hydrogen sulfide + 4 Fe2+ + 2 L-Methionine + 2 5'-Deoxyadenosine + 2 Oxidized [2Fe-2S] ferredoxin (R12423, EC 2.8.1.8). Catalysed by lipoyl synthase: lipA (AAIA72_16580).
Step 3: From the substrate of step 1: Octanoyl-[acp] => [Glycine cleavage system H]-N6-octanoyl-L-lysine. Octanoyl-[acp] + Glycine cleavage system H <=> [Glycine cleavage system H]-N6-octanoyl-L-lysine + Acyl-carrier protein (R12428, EC 2.3.1.181). Catalysed by lipoyl(octanoyl) transferase: lipB.
Step 4: [Glycine cleavage system H]-N6-octanoyl-L-lysine => Dihydrolipoylprotein. [Glycine cleavage system H]-N6-octanoyl-L-lysine + [Fe-S] cluster scaffold protein carrying a [4Fe-4S]2+ cluster + 2 S-Adenosyl-L-methionine + 2 Reduced [2Fe-2S] ferredoxin + 8 H+ <=> Dihydrolipoylprotein + [Fe-S] cluster scaffold protein + 2 Hydrogen sulfide + 4 Fe2+ + 2 L-Methionine + 2 5'-Deoxyadenosine + 2 Oxidized [2Fe-2S] ferredoxin (R12424, EC 2.8.1.8). Catalysed by lipoyl synthase: lipA.

Glycine cleavage system (module M00621, partly present):
Step 1: Glycine + Lipoylprotein <=> [Protein]-S8-aminomethyldihydrolipoyllysine + CO2 (R03425, EC 1.4.4.2). Catalysed by glycine cleavage system P protein (glycine dehydrogenase) subunit 1: gcvPA (AAIA72_15040).
Step 2: [Protein]-S8-aminomethyldihydrolipoyllysine + Tetrahydrofolate <=> Dihydrolipoylprotein + 5,10-Methylenetetrahydrofolate + Ammonia (R04125, EC 2.1.2.10). Catalysed by glycine cleavage system T protein (aminomethyltransferase): gcvT (AAIA72_15030).
Step 3: Dihydrolipoylprotein <=> Lipoylprotein. Dihydrolipoylprotein + NAD+ <=> Lipoylprotein + NADH + H+ (R03815, EC 1.8.1.4). Catalysed by dihydrolipoyl dehydrogenase: lpdA.
Step 4: From the substrate of step 2: Glycine + Tetrahydrofolate => Ammonia + 5,10-Methylenetetrahydrofolate. Glycine + Tetrahydrofolate + NAD+ <=> 5,10-Methylenetetrahydrofolate + Ammonia + CO2 + NADH + H+ (R01221, EC 1.4.1.27). Catalysed by glycine cleavage system P protein (glycine dehydrogenase) subunit 1: gcvPA; dihydrolipoyl dehydrogenase: lpdA; glycine cleavage system T protein (aminomethyltransferase): gcvT; glycine cleavage system H protein: gcvH (AAIA72_15035).

Further reactions:
Links Thiamin diphosphate + 3-Methyl-2-oxobutanoic acid and 2-Methyl-1-hydroxypropyl-ThPP. 3-Methyl-2-oxobutanoic acid + Thiamin diphosphate <=> 2-Methyl-1-hydroxypropyl-ThPP + CO2 (R07599, EC 1.2.4.4). Catalysed by 2-oxoisovalerate dehydrogenase E1 component subunit alpha: pdhA (AAIA72_10050).
Links 2-Methyl-1-hydroxypropyl-ThPP + Enzyme N6-(lipoyl)lysine and Thiamin diphosphate + [Dihydrolipoyllysine-residue (2-methylpropanoyl)transferase] S-(2-methylpropanoyl)dihydrolipoyllysine. 2-Methyl-1-hydroxypropyl-ThPP + Enzyme N6-(lipoyl)lysine <=> [Dihydrolipoyllysine-residue (2-methylpropanoyl)transferase] S-(2-methylpropanoyl)dihydrolipoyllysine + Thiamin diphosphate (R07600, EC 1.2.4.4). Catalysed by 2-oxoisovalerate dehydrogenase E1 component subunit alpha: pdhA.
Links Thiamin diphosphate + 4-Methyl-2-oxopentanoate and 3-Methyl-1-hydroxybutyl-ThPP. 4-Methyl-2-oxopentanoate + Thiamin diphosphate <=> 3-Methyl-1-hydroxybutyl-ThPP + CO2 (R07601, EC 1.2.4.4). Catalysed by 2-oxoisovalerate dehydrogenase E1 component subunit alpha: pdhA.
Links 3-Methyl-1-hydroxybutyl-ThPP + Enzyme N6-(lipoyl)lysine and Thiamin diphosphate + [Dihydrolipoyllysine-residue (2-methylpropanoyl)transferase] S-(3-methylbutanoyl)dihydrolipoyllysine. 3-Methyl-1-hydroxybutyl-ThPP + Enzyme N6-(lipoyl)lysine <=> [Dihydrolipoyllysine-residue (2-methylpropanoyl)transferase] S-(3-methylbutanoyl)dihydrolipoyllysine + Thiamin diphosphate (R07602, EC 1.2.4.4). Catalysed by 2-oxoisovalerate dehydrogenase E1 component subunit alpha: pdhA.
Links Thiamin diphosphate + (S)-3-Methyl-2-oxopentanoic acid and 2-Methyl-1-hydroxybutyl-ThPP. (S)-3-Methyl-2-oxopentanoic acid + Thiamin diphosphate <=> 2-Methyl-1-hydroxybutyl-ThPP + CO2 (R07603, EC 1.2.4.4). Catalysed by 2-oxoisovalerate dehydrogenase E1 component subunit alpha: pdhA.
Links 2-Methyl-1-hydroxybutyl-ThPP + Enzyme N6-(lipoyl)lysine and Thiamin diphosphate + [Dihydrolipoyllysine-residue (2-methylpropanoyl)transferase] S-(2-methylbutanoyl)dihydrolipoyllysine. 2-Methyl-1-hydroxybutyl-ThPP + Enzyme N6-(lipoyl)lysine <=> [Dihydrolipoyllysine-residue (2-methylpropanoyl)transferase] S-(2-methylbutanoyl)dihydrolipoyllysine + Thiamin diphosphate (R07604, EC 1.2.4.4). Catalysed by 2-oxoisovalerate dehydrogenase E1 component subunit alpha: pdhA.
[Dihydrolipoyllysine-residue succinyltransferase] S-glutaryldihydrolipoyllysine => Enzyme N6-(dihydrolipoyl)lysine + Glutaryl-CoA. Glutaryl-CoA + Enzyme N6-(dihydrolipoyl)lysine <=> CoA + [Dihydrolipoyllysine-residue succinyltransferase] S-glutaryldihydrolipoyllysine (R02571, EC 2.3.1.61). Catalysed by 2-oxoglutarate dehydrogenase E2 component (dihydrolipoamide succinyltransferase): odhB (AAIA72_01555).
[Dihydrolipoyllysine-residue succinyltransferase] S-succinyldihydrolipoyllysine => Succinyl-CoA + Enzyme N6-(dihydrolipoyl)lysine. Succinyl-CoA + Enzyme N6-(dihydrolipoyl)lysine <=> CoA + [Dihydrolipoyllysine-residue succinyltransferase] S-succinyldihydrolipoyllysine (R02570, EC 2.3.1.61). Catalysed by 2-oxoglutarate dehydrogenase E2 component (dihydrolipoamide succinyltransferase): odhB.

Modules complete in this genome:
Pyruvate oxidation, pyruvate => acetyl-CoA (M00307)
Lipoic acid biosynthesis, plants and bacteria, octanoyl-ACP => dihydrolipoyl-E2/H (M00881)
